Solute transport > carrier-mediated transport > BART superfamily > BASS family
Zostera marina, MapMan bin assignment (PLAZA 5.0)

Identifier: 24.2.5.1
Parent bin: Solute transport > carrier-mediated transport > BART superfamily
Child terms with annotated genes: Solute transport > carrier-mediated transport > BART superfamily > BASS family > 2-keto acid transporter (BAT) (5); Solute transport > carrier-mediated transport > BART superfamily > BASS family > small solute transporter (BASS) (1)

Solute transport > carrier-mediated transport > BART superfamily > BASS family > 2-keto acid transporter (BAT) (5):
Zosma02g22740 Zosma05g07380 Zosma06g01490 Zosma06g03340 Zosma07g01130

Solute transport > carrier-mediated transport > BART superfamily > BASS family > small solute transporter (BASS) (1):
Zosma04g17270
